Glycerol degradation via glycerol kinase pathway in Chelonoidis abingdonii

Class: Polyol metabolism. Proteins placed by automatic annotation (unreviewed entries).

Other members. Genes: GK5 (A0A8C0GNM5), GK (A0A8C0H2Q6)
